Organism: Phalaenopsis equestris
Source: PlantRegMap

Genes with the motif in their promoter (570):
PEQU_00104, PEQU_00211, PEQU_00219, PEQU_00227, PEQU_00240, PEQU_00270, PEQU_00454, PEQU_00588, PEQU_00597, PEQU_00701, PEQU_00738, PEQU_00789, PEQU_00864, PEQU_00917, PEQU_00923, PEQU_00965, PEQU_00981, PEQU_00987, PEQU_01121, PEQU_01240, PEQU_01356, PEQU_01375, PEQU_01418, PEQU_01616, PEQU_01676,
PEQU_01869, PEQU_01955, PEQU_01974, PEQU_01985, PEQU_01992, PEQU_02025, PEQU_02040, PEQU_02198, PEQU_02265, PEQU_02313, PEQU_02316, PEQU_02395, PEQU_02449, PEQU_02460, PEQU_02477, PEQU_02544, PEQU_02559, PEQU_02644, PEQU_02648, PEQU_02796, PEQU_02816, PEQU_02836, PEQU_02873, PEQU_02927, PEQU_03171,
PEQU_03184, PEQU_03272, PEQU_03312, PEQU_03358, PEQU_03395, PEQU_03396, PEQU_03412, PEQU_03450, PEQU_03513, PEQU_03534, PEQU_03660, PEQU_03661, PEQU_03677, PEQU_03746, PEQU_03754, PEQU_03844, PEQU_03879, PEQU_03888, PEQU_03919, PEQU_03980, PEQU_04015, PEQU_04055, PEQU_04135, PEQU_04203, PEQU_04219,
PEQU_04223, PEQU_04286, PEQU_04304, PEQU_04310, PEQU_04311, PEQU_04333, PEQU_04370, PEQU_04381, PEQU_04459, PEQU_04599, PEQU_04620, PEQU_04782, PEQU_04873, PEQU_04876, PEQU_04970, PEQU_04990, PEQU_05028, PEQU_05180, PEQU_05237, PEQU_05253, PEQU_05302, PEQU_05330, PEQU_05368, PEQU_05435, PEQU_05481,
PEQU_05491, PEQU_05523, PEQU_05551, PEQU_05588, PEQU_05747, PEQU_05802, PEQU_05868, PEQU_05885, PEQU_06013, PEQU_06111, PEQU_06168, PEQU_06253, PEQU_06289, PEQU_06290, PEQU_06342, PEQU_06386, PEQU_06409, PEQU_06429, PEQU_06555, PEQU_06649, PEQU_06661, PEQU_06680, PEQU_06693, PEQU_06811, PEQU_06837,
PEQU_06920, PEQU_07053, PEQU_07056, PEQU_07116, PEQU_07184, PEQU_07243, PEQU_07376, PEQU_07437, PEQU_07439, PEQU_07532, PEQU_07639, PEQU_07727, PEQU_07872, PEQU_07943, PEQU_07944, PEQU_08110, PEQU_08156, PEQU_08340, PEQU_08388, PEQU_08481, PEQU_08484, PEQU_08538, PEQU_08613, PEQU_08635, PEQU_08642,
PEQU_08685, PEQU_08708, PEQU_08762, PEQU_08767, PEQU_08823, PEQU_09006, PEQU_09041, PEQU_09179, PEQU_09186, PEQU_09217, PEQU_09222, PEQU_09284, PEQU_09296, PEQU_09355, PEQU_09419, PEQU_09564, PEQU_09584, PEQU_09589, PEQU_09597, PEQU_09598, PEQU_09616, PEQU_09669, PEQU_09671, PEQU_09749, PEQU_09750,
PEQU_09766, PEQU_09902, PEQU_10017, PEQU_10031, PEQU_10089, PEQU_10109, PEQU_10139, PEQU_10237, PEQU_10267, PEQU_10370, PEQU_10413, PEQU_10488, PEQU_10538, PEQU_10581, PEQU_10589, PEQU_10642, PEQU_10684, PEQU_10907, PEQU_11013, PEQU_11121, PEQU_11149, PEQU_11153, PEQU_11242, PEQU_11445, PEQU_11488,
PEQU_11502, PEQU_11529, PEQU_11532, PEQU_11644, PEQU_11681, PEQU_11691, PEQU_11766, PEQU_11785, PEQU_11798, PEQU_11803, PEQU_12079, PEQU_12131, PEQU_12207, PEQU_12327, PEQU_12486, PEQU_12593, PEQU_12622, PEQU_12717, PEQU_12796, PEQU_12908, PEQU_13023, PEQU_13090, PEQU_13198, PEQU_13540, PEQU_13603,
PEQU_13670, PEQU_13725, PEQU_13763, PEQU_13769, PEQU_13823, PEQU_13886, PEQU_13899, PEQU_13906, PEQU_13958, PEQU_13966, PEQU_13984, PEQU_14124, PEQU_14238, PEQU_14240, PEQU_14241, PEQU_14417, PEQU_14424, PEQU_14554, PEQU_14647, PEQU_14667, PEQU_14669, PEQU_14677, PEQU_14706, PEQU_14747, PEQU_14758,
PEQU_14896, PEQU_14916, PEQU_15085, PEQU_15093, PEQU_15101, PEQU_15123, PEQU_15172, PEQU_15191, PEQU_15406, PEQU_15431, PEQU_15581, PEQU_15727, PEQU_15748, PEQU_15760, PEQU_15835, PEQU_15956, PEQU_16021, PEQU_16037, PEQU_16083, PEQU_16181, PEQU_16183, PEQU_16241, PEQU_16252, PEQU_16266, PEQU_16282,
PEQU_16291, PEQU_16378, PEQU_16384, PEQU_16409, PEQU_16419, PEQU_16520, PEQU_16609, PEQU_16834, PEQU_17012, PEQU_17026, PEQU_17028, PEQU_17171, PEQU_17265, PEQU_17314, PEQU_17410, PEQU_17483, PEQU_17485, PEQU_17517, PEQU_17577, PEQU_17581, PEQU_17596, PEQU_17748, PEQU_17841, PEQU_17864, PEQU_17865,
PEQU_17888, PEQU_18017, PEQU_18161, PEQU_18230, PEQU_18315, PEQU_18316, PEQU_18336, PEQU_18338, PEQU_18564, PEQU_18640, PEQU_18840, PEQU_18861, PEQU_18870, PEQU_18883, PEQU_18983, PEQU_19063, PEQU_19076, PEQU_19132, PEQU_19142, PEQU_19151, PEQU_19161, PEQU_19212, PEQU_19365, PEQU_19440, PEQU_19446,
PEQU_19476, PEQU_19484, PEQU_19523, PEQU_19623, PEQU_19637, PEQU_19677, PEQU_19959, PEQU_20063, PEQU_20138, PEQU_20349, PEQU_20353, PEQU_20469, PEQU_20661, PEQU_20776, PEQU_20787, PEQU_20813, PEQU_20849, PEQU_20855, PEQU_20921, PEQU_20947, PEQU_21109, PEQU_21117, PEQU_21160, PEQU_21162, PEQU_21169,
PEQU_21170, PEQU_21182, PEQU_21202, PEQU_21406, PEQU_21410, PEQU_21452, PEQU_21496, PEQU_21527, PEQU_21867, PEQU_22055, PEQU_22076, PEQU_22171, PEQU_22416, PEQU_22423, PEQU_22458, PEQU_22465, PEQU_22466, PEQU_22467, PEQU_22471, PEQU_22686, PEQU_22891, PEQU_23007, PEQU_23382, PEQU_23525, PEQU_23543,
PEQU_23563, PEQU_23661, PEQU_23663, PEQU_23711, PEQU_23758, PEQU_23799, PEQU_24108, PEQU_24147, PEQU_24306, PEQU_24374, PEQU_24594, PEQU_24601, PEQU_24697, PEQU_24778, PEQU_24790, PEQU_24940, PEQU_24990, PEQU_25025, PEQU_25050, PEQU_25120, PEQU_25234, PEQU_25242, PEQU_25275, PEQU_25320, PEQU_25458,
PEQU_25572, PEQU_25577, PEQU_25659, PEQU_25696, PEQU_25820, PEQU_25825, PEQU_25986, PEQU_26115, PEQU_26228, PEQU_26271, PEQU_26295, PEQU_26310, PEQU_26432, PEQU_26659, PEQU_26826, PEQU_26828, PEQU_26899, PEQU_27001, PEQU_27051, PEQU_27104, PEQU_27191, PEQU_27295, PEQU_27398, PEQU_27403, PEQU_27695,
PEQU_27761, PEQU_27787, PEQU_27789, PEQU_27831, PEQU_28034, PEQU_28116, PEQU_28195, PEQU_28231, PEQU_28315, PEQU_28408, PEQU_28577, PEQU_28657, PEQU_28702, PEQU_28880, PEQU_28938, PEQU_28947, PEQU_29256, PEQU_29268, PEQU_29274, PEQU_29321, PEQU_29542, PEQU_29684, PEQU_29954, PEQU_30048, PEQU_30090,
PEQU_30156, PEQU_30262, PEQU_30298, PEQU_30315, PEQU_30331, PEQU_30355, PEQU_30395, PEQU_30708, PEQU_30918, PEQU_31170, PEQU_31248, PEQU_31430, PEQU_31463, PEQU_31581, PEQU_31693, PEQU_31739, PEQU_31763, PEQU_31765, PEQU_31788, PEQU_32095, PEQU_32114, PEQU_32133, PEQU_32235, PEQU_32669, PEQU_32673,
PEQU_32705, PEQU_32776, PEQU_33122, PEQU_33251, PEQU_33257, PEQU_33294, PEQU_33395, PEQU_33400, PEQU_33463, PEQU_33568, PEQU_33584, PEQU_33784, PEQU_33912, PEQU_33917, PEQU_34255, PEQU_34770, PEQU_34880, PEQU_34918, PEQU_35026, PEQU_35299, PEQU_35336, PEQU_35580, PEQU_35681, PEQU_35842, PEQU_35924,
PEQU_35931, PEQU_35935, PEQU_36059, PEQU_36075, PEQU_36289, PEQU_36567, PEQU_36617, PEQU_36735, PEQU_36800, PEQU_36803, PEQU_36934, PEQU_36989, PEQU_37021, PEQU_37027, PEQU_37179, PEQU_37257, PEQU_37452, PEQU_37494, PEQU_37580, PEQU_37611, PEQU_37627, PEQU_37709, PEQU_37887, PEQU_38214, PEQU_38216,
PEQU_38312, PEQU_38370, PEQU_38505, PEQU_38573, PEQU_38622, PEQU_38656, PEQU_38682, PEQU_38877, PEQU_38937, PEQU_39250, PEQU_39253, PEQU_39383, PEQU_39384, PEQU_39492, PEQU_39507, PEQU_39586, PEQU_39775, PEQU_39955, PEQU_40016, PEQU_40168, PEQU_40216, PEQU_40284, PEQU_40302, PEQU_40333, PEQU_40339,
PEQU_40450, PEQU_40521, PEQU_40684, PEQU_40830, PEQU_40993, PEQU_40996, PEQU_41018, PEQU_41083, PEQU_41091, PEQU_41295, PEQU_41333, PEQU_41385, PEQU_41541, PEQU_41559, PEQU_41589, PEQU_41757, PEQU_41768, PEQU_41873, PEQU_42076, PEQU_42269

Regulon: PEQU_12132 targets
